Arginine biosynthesis

Organism: Capsicum annuum
Source: Plant Reactome R-CAN-1119263; GO: obsolete L-arginine biosynthetic process via ornithine (GO:0042450)

Inferred computationally, by protein orthology, from the curated rice pathway; names of forms and residue numbers follow that pathway's proteins.

Parent pathway: Amino acid biosynthesis

Steps in order:

1. L-Glu converts to NAcGlu
L-Glu + Ac-CoA -> NAcGlu + CoA-SH
Takes place in: plastid stroma
Catalysed by: Homologues of Aminoacid-N-acetyltransferase, L-glutamate N-acetyltransferase activity, acting on acetyl-CoA as donor (EC 2.3.1.1)
Where:
  L-Glu = L-glutamate(1-)
  Ac-CoA = acetyl-CoA(4-)
  NAcGlu = N-acetyl-L-glutamic acid
  CoA-SH = coenzyme A(4-)
  Homologues of Aminoacid-N-acetyltransferase = any of LOC107868013, T459_06620
Leads to: step 2

2. Conversion of NAcGlu to N-acetylglutamyl phosphate
NAcGlu + ATP -> N-acetylglutamyl-phosphate + ADP
Takes place in: plastid stroma
Catalysed by: Homologues of acetylglutamate kinase, acetylglutamate kinase activity (EC 2.7.2.8)
Where:
  N-acetylglutamyl-phosphate = N-acetyl-L-gamma-glutamyl phosphate
  Homologues of acetylglutamate kinase = any of LOC107851063, T459_21882
Leads to: step 3

3. Conversion of N-acetylglutamyl phosphate to N-acetyl-L-glutamate-5-semialdehyde
N-acetylglutamyl-phosphate + NADPH -> N-acetyl-L-glutamate 5-semialdehyde + NADP+ + Pi
Takes place in: plastid stroma
Catalysed by: LOC107840325, N-acetyl-gamma-glutamyl-phosphate reductase (NADP+) activity (EC 1.2.1.38)
Where:
  N-acetyl-L-glutamate 5-semialdehyde = 2-acetamido-5-oxopentanoic acid
Leads to: step 4

4. Conversion of L-Glu to N-acetyl-L-ornithine
L-Glu + N-acetyl-L-glutamate 5-semialdehyde -> N-acetyl-L-ornithine + 2OG
Takes place in: plastid stroma
Catalysed by: T459_00375, aspartate-semialdehyde dehydrogenase (NADP+) activity (EC 1.2.1.11)
Where:
  N-acetyl-L-ornithine = N(2)-acetyl-L-ornithine
  2OG = 2-oxoglutarate(2-)
Leads to: step 5, step 6

5. Synthesis of L-Ornithine catalyzed by acetyltransferase
N-acetyl-L-ornithine + L-Glu -> L-Orn + NAcGlu
Takes place in: plastid stroma
Catalysed by: T459_22913, L-glutamate N-acetyltransferase activity, acting on acetyl-L-ornithine as donor (EC 2.3.1.35)
Where:
  L-Orn = L-ornithinium(1+)
Leads to: step 7
Leads on, in another pathway, to: ornithine carbamoyltransferase (in Proline biosynthesis V (from arginine)); Ornithine carbamoyltransferase (in Arginine biosynthesis II (acetyl cycle)); ornithine carbamoyltransferase (L-ornithine to L-citrulline) (in Citrulline biosynthesis)

6. Synthesis of L-Ornithine catalyzed by deacetylase
N-acetyl-L-ornithine + H2O -> L-Orn + CH3COO-
Takes place in: plastid stroma
Catalysed by: LOC107870684, acetylornithine deacetylase activity (EC 3.5.1.16)
Where:
  CH3COO- = acetic acid
Leads to: step 7
Leads on, in another pathway, to: ornithine carbamoyltransferase (in Proline biosynthesis V (from arginine)); ornithine carbamoyltransferase (L-ornithine to L-citrulline) (in Citrulline biosynthesis)

7. Conversion of L-Ornithine to L-citrulline
L-Orn + CAP -> L-Cit + Pi
Takes place in: plastid stroma
Catalysed by: Homologues of ornithine carbamoyltransferase, ornithine carbamoyltransferase activity (EC 2.1.3.3)
Where:
  CAP = carbamoyl phosphate
  L-Cit = L-citrulline zwitterion
  Homologues of ornithine carbamoyltransferase = any of T459_30989, T459_16731
Follows, from another pathway: arginase (in Citrulline biosynthesis)
Leads to: step 8

8. Conversion of L-citrulline to L-argininosuccinate
L-Asp + L-Cit + ATP -> N-(L-Arginino)succinate + PPi + adenosine 5'-monophosphate
Takes place in: plastid stroma
Catalysed by: LOC107848022, argininosuccinate synthase activity (EC 6.3.4.5)
Where:
  L-Asp = L-aspartate(1-)
  N-(L-Arginino)succinate = (N(omega)-L-arginino)succinate(1-)

Members (11): LOC107840325, LOC107848022, LOC107851063, LOC107868013, LOC107870684, T459_00375, T459_06620, T459_16731, T459_21882, T459_22913, T459_30989